Methylglyoxal degradation in Halomonas organivorans

Class: Secondary metabolite metabolism. Proteins placed by automatic annotation (unreviewed entries).

Sub-pathway: (R)-lactate from methylglyoxal
Step 1 of 2: lactoylglutathione lyase (EC 4.4.1.5). Genes: FHR96_001344 (A0A7W5BWM6)
  (R)-S-lactoylglutathione = methylglyoxal + glutathione [RHEA:19069]
Step 2 of 2: hydroxyacylglutathione hydrolase (EC 3.1.2.6). Genes: gloB (FHR96_001730, A0A7W5BX94)
  an S-(2-hydroxyacyl)glutathione + H2O = a 2-hydroxy carboxylate + glutathione + H(+) [RHEA:21864]
